phaeogem Hapterophycus canaliculatus MALE: mevalonate pathway III (archaea)
Organism: Hapterophycus canaliculatus
4 reactions and 58 genes.

- 2 NADP+ + coenzyme A + (R)-mevalonate <-> 2 H+ + 2 NADPH + (S)-3-hydroxy-3-methylglutaryl-CoA in the cytosol. (R)-Mevalonate:NADP+ oxidoreductase (CoA acylating), encoded by (H_canaliculatus_M_contigs834_1_1 and H_canaliculatus_M_contigs59373_1_1 and H_canaliculatus_M_contigs57951_1_1 and H_canaliculatus_M_contigs7221_1_1) or (H_canaliculatus_M_contigs6711_1_2) or (H_canaliculatus_M_contigs59347_1_1 and H_canaliculatus_M_contigs60123_1_1 and H_canaliculatus_M_contigs27975_1_1) or (H_canaliculatus_M_contigs45123_1_1) or (H_canaliculatus_M_contigs64583_1_1 and H_canaliculatus_M_contigs52485_1_1) or (H_canaliculatus_M_contigs34695_2_1 and H_canaliculatus_M_contigs74829_1_1 and H_canaliculatus_M_contigs9638_1_1 and H_canaliculatus_M_contigs35791_1_1 and H_canaliculatus_M_contigs42639_1_1 and H_canaliculatus_M_contigs44173_1_1) or (H_canaliculatus_M_contigs6218_1_1 and H_canaliculatus_M_contigs23272_1_1 and H_canaliculatus_M_contigs26442_1_1) or (H_canaliculatus_M_contigs34695_2_1 and H_canaliculatus_M_contigs9638_1_1 and H_canaliculatus_M_contigs35791_1_1 and H_canaliculatus_M_contigs74829_1_1 and H_canaliculatus_M_contigs42639_1_1 and H_canaliculatus_M_contigs44173_1_1 and H_canaliculatus_M_contigs45123_1_1) or (H_canaliculatus_M_contigs8551_1_1 and H_canaliculatus_M_contigs65806_1_1 and H_canaliculatus_M_contigs59347_1_1 and H_canaliculatus_M_contigs51764_1_1 and H_canaliculatus_M_contigs60123_1_1 and H_canaliculatus_M_contigs14532_1_1 and H_canaliculatus_M_contigs21476_1_1 and H_canaliculatus_M_contigs27975_1_1) or (H_canaliculatus_M_contigs34695_2_1 and H_canaliculatus_M_contigs9638_1_1 and H_canaliculatus_M_contigs35791_1_1) or (H_canaliculatus_M_contigs13068_1_1) or (H_canaliculatus_M_contigs62532_1_1 and H_canaliculatus_M_contigs49261_1_1) or (H_canaliculatus_M_contigs62532_1_1 and H_canaliculatus_M_contigs23272_1_1 and H_canaliculatus_M_contigs49261_1_1 and H_canaliculatus_M_contigs6218_1_1 and H_canaliculatus_M_contigs26442_1_1 and H_canaliculatus_M_contigs1526_1_1) or (H_canaliculatus_M_contigs59347_1_1 and H_canaliculatus_M_contigs51764_1_1 and H_canaliculatus_M_contigs60123_1_1 and H_canaliculatus_M_contigs27975_1_1).
- acetoacetyl-CoA + H2O + acetyl-CoA <-> H+ + coenzyme A + (S)-3-hydroxy-3-methylglutaryl-CoA in the cytosol. (S)-3-Hydroxy-3-methylglutaryl-CoA acetoacetyl-CoA-lyase, encoded by (H_canaliculatus_M_contigs61244_1_1) or (H_canaliculatus_M_contigs28414_1_1) or (H_canaliculatus_M_contigs5313_1_1) or (H_canaliculatus_M_contigs5441_1_1) or (H_canaliculatus_M_contigs31952_1_1) or (H_canaliculatus_M_contigs26838_1_1) or (H_canaliculatus_M_contigs31952_1_1 and H_canaliculatus_M_contigs28414_1_1) or (H_canaliculatus_M_contigs31952_1_1 and H_canaliculatus_M_contigs5441_1_1 and H_canaliculatus_M_contigs28414_1_1 and H_canaliculatus_M_contigs61244_1_1).
- 2 acetyl-CoA <-> acetoacetyl-CoA + coenzyme A in the cytosol. Acetyl-CoA:acetyl-CoA C-acetyltransferase, encoded by (H_canaliculatus_M_contigs3756_2_1) or (H_canaliculatus_M_contigs28832_1_2) or (H_canaliculatus_M_contigs64978_1_1 and H_canaliculatus_M_contigs7814_1_1 and H_canaliculatus_M_contigs7814_2_1) or (H_canaliculatus_M_contigs8212_2_1) or (H_canaliculatus_M_contigs1365_1_1) or (H_canaliculatus_M_contigs476_2_1) or (H_canaliculatus_M_contigs64978_1_1 and H_canaliculatus_M_contigs7814_1_1 and H_canaliculatus_M_contigs7814_2_1 and H_canaliculatus_M_contigs46421_1_1 and H_canaliculatus_M_contigs67190_1_1) or (H_canaliculatus_M_contigs21216_1_1) or (H_canaliculatus_M_contigs13991_1_1 and H_canaliculatus_M_contigs1365_1_1) or (H_canaliculatus_M_contigs4431_1_1 and H_canaliculatus_M_contigs476_2_1) or (H_canaliculatus_M_contigs42165_1_1) or (H_canaliculatus_M_contigs67190_1_1 and H_canaliculatus_M_contigs46421_1_1) or (H_canaliculatus_M_contigs8212_2_1 and H_canaliculatus_M_contigs21216_1_1) or (H_canaliculatus_M_contigs4431_1_1) or (H_canaliculatus_M_contigs7814_2_1) or (H_canaliculatus_M_contigs33072_1_1).
- 3-methylbut-3-en-1-yl diphosphate <-> prenyl diphosphate in the cytosol. Isopentenyl-diphosphate delta3-delta2-isomerase, encoded by (H_canaliculatus_M_contigs64_1_2 and H_canaliculatus_M_contigs17940_1_1 and H_canaliculatus_M_contigs2653_4_1) or (H_canaliculatus_M_contigs19261_1_1) or (H_canaliculatus_M_contigs17940_1_1 and H_canaliculatus_M_contigs2653_4_1) or (H_canaliculatus_M_contigs47745_1_1) or (H_canaliculatus_M_contigs22885_1_1) or (H_canaliculatus_M_contigs10433_1_1) or (H_canaliculatus_M_contigs47745_1_1 and H_canaliculatus_M_contigs47105_1_1 and H_canaliculatus_M_contigs19261_1_1) or (H_canaliculatus_M_contigs47745_1_1 and H_canaliculatus_M_contigs19261_1_1) or (H_canaliculatus_M_contigs2653_4_1) or (H_canaliculatus_M_contigs47105_1_1).